# Quorum sensing - Mucilaginibacter sabulilitoris
KEGG pathway msab02024
Organism: Mucilaginibacter sabulilitoris (Prokaryotes > Bacteria > Bacteroidota > Mucilaginibacter)
Derived from the reference map by orthology, which does not show that the pathway is active here.
Class: Cellular Processes > Cellular community - prokaryotes

## Genes
  cqsA (SNE25_29405): alpha-hydroxyketone-type quorum-sensing autoinducer synthase [K10915; EC 2.3.-.-]
  SNE25_03010: anthranilate synthase component I family protein [K01657; EC 4.1.3.27]
  SNE25_03005: aminodeoxychorismate/anthranilate synthase component II [K01658; EC 4.1.3.27]
  SNE25_05945: N-acyl homoserine lactonase family protein [K13075; EC 3.1.1.81]
  SNE25_19135: long-chain fatty acid--CoA ligase [K01897; EC 6.2.1.3]
  SNE25_22700: long-chain fatty acid--CoA ligase [K01897; EC 6.2.1.3]
  SNE25_10845: glycosyl hydrolase [K01218; EC 3.2.1.78]
  SNE25_30190: glycosyl hydrolase [K01218; EC 3.2.1.78]
  ribD (SNE25_21730): bifunctional diaminohydroxyphosphoribosylaminopyrimidine deaminase/5-amino-6-(5-phosphoribosylamino)uracil reductase RibD [K11752; EC 3.5.4.26, 1.1.1.193]
  SNE25_18805: TolC family protein [K18139]
  SNE25_20665: efflux transporter outer membrane subunit [K18139]
  SNE25_22550: TolC family protein [K18139]
  SNE25_30255: TolC family protein [K18139]
  SNE25_28435: peptidase domain-containing ABC transporter [K20344]
  SNE25_28440: HlyD family efflux transporter periplasmic adaptor subunit [K20345]
  SNE25_30080: ABC transporter substrate-binding protein [K02035]
  SNE25_31570: ABC transporter permease [K02033]
  SNE25_01510: ABC transporter permease [K02034]
  SNE25_16915: ABC transporter ATP-binding protein [K02031]
  yidC (SNE25_14290): membrane protein insertase YidC [K03217]
  secDF (SNE25_24835): protein translocase subunit SecDF [K12257]
  secE (SNE25_08730): preprotein translocase subunit SecE [K03073]
  secG (SNE25_29710): preprotein translocase subunit SecG [K03075]
  secY (SNE25_28765): preprotein translocase subunit SecY [K03076]
  yajC (SNE25_25450): preprotein translocase subunit YajC [K03210]
  secA (SNE25_31035): preprotein translocase subunit SecA [K03070; EC 7.4.2.8]
  ftsY (SNE25_30980): signal recognition particle-docking protein FtsY [K03110]
  ffh (SNE25_01940): signal recognition particle protein [K03106; EC 3.6.5.4]
  SNE25_11105: phospholipase C, phosphocholine-specific [K01114; EC 3.1.4.3]
  SNE25_29000: phospholipase C, phosphocholine-specific [K01114; EC 3.1.4.3]
  SNE25_04565: lantibiotic dehydratase [K20483; EC 3.13.2.4]
  SNE25_09500: thiopeptide-type bacteriocin biosynthesis protein [K20483; EC 3.13.2.4]
